# Cell wall organisation > pectin > rhamnogalacturonan I > modification and degradation > alpha-L-arabinofuranosidase activities > bifunctional alpha-L-arabinofuranosidase and beta-D-xylosidase (BXL)

Organism: Marchantia polymorpha
Source: MapMan bin assignment (MapMan store resource 538)

Genes assigned to this bin (5):
- mapoly0015s0087
- mapoly0124s0035
- mapoly0071s0042
- mapoly0069s0044
- mapoly0106s0041

Identifier: 21.3.2.2.4.2
Parent bin: Cell wall organisation > pectin > rhamnogalacturonan I > modification and degradation > alpha-L-arabinofuranosidase activities
